EMBL GEMs Psychroflexus sediminis DSM 19803: Folate biosynthesis
Organism: Psychroflexus sediminis DSM 19803
3 reactions and 3 genes.
The model file names no subsystems; reactions are grouped by the subsystem or pathway that their identifiers have in BiGG, VMH, KEGG or MetaCyc, so a group may be only a fragment of its pathway.

1. Dihydroneopterin aldolase (DHNPA_1)
   Dihydroneopterin → Glycolaldehyde + 2 Amino 4 hydroxy 6 hydroxymethyl 7 8 dihydropteridine  (cytosol)
   Genes: WP_093368338.1 or WP_093369555.1

2. Dihydropteroate synthase (DHPS)
   4-Aminobenzoate + 2 Amino 4 hydroxy 6 hydroxymethyl 7 8 dihydropteridine → Dihydropteroate + H2O  (cytosol)
   Genes: WP_093365630.1

3. PABB, EC 2.6.1.85
   Chorismate + Ammonium → 4-amino-4-deoxychorismate + H2O  (cytosol)